# Enzyme classification > EC_5 isomerases > EC_5.1 racemase or epimerase

Organism: Sequoiadendron giganteum
Source: MapMan bin assignment (PLAZA 5.0)

Genes assigned to this bin (2):
- SEGI_19933
- SEGI_14315

Identifier: 50.5.1
Parent bin: Enzyme classification > EC_5 isomerases
